Coenzyme metabolism > iron-sulfur cluster assembly machinery > mitochondrial ISC system > export machinery > sulfhydryl oxidase (ERV1)
Medicago truncatula, MapMan bin assignment (PLAZA 5.0)

Identifier: 7.11.2.3.2
Parent bin: Coenzyme metabolism > iron-sulfur cluster assembly machinery > mitochondrial ISC system > export machinery

Genes assigned to this bin (3):
- Medtr1g050465
- Medtr0857s0010
- Medtr8g045480
